# Photosynthesis > photorespiration > serine hydroxymethyltransferase (SHM)

Organism: Lupinus albus
Source: MapMan bin assignment (PLAZA 5.0)

Genes assigned to this bin (11):
- Lalb_Chr07g0186831
- Lalb_Chr08g0230451
- Lalb_Chr08g0241741
- Lalb_Chr09g0325811
- Lalb_Chr10g0102791
- Lalb_Chr15g0086571
- Lalb_Chr16g0381511
- Lalb_Chr18g0055091
- Lalb_Chr20g0117671
- Lalb_Chr20g0123571
- Lalb_Chr23g0270781

Identifier: 1.3.5
Parent bin: Photosynthesis > photorespiration
